A KEGG organism pathway
Organism: Fervidicoccus fontis (Prokaryotes > Archaea > Thermoproteota > Fervidicoccus)
The steps and any description are KEGG's general ones. This genome's genes are matched to them by orthology.

Reactions
L-Selenocysteine => L-Alanine + Hydrogen selenide. L-Selenocysteine + Reduced acceptor <=> Hydrogen selenide + L-Alanine + Acceptor (R03599, EC 4.4.1.16). Catalysed by cysteine desulfurase / selenocysteine lyase: FFONT_1044, FFONT_1182.
L-Selenocystathionine => Selenohomocysteine. L-Selenocystathionine + H2O <=> Selenohomocysteine + Ammonia + Pyruvate (R04941, EC 4.4.1.13). Catalysed by cysteine-S-conjugate beta-lyase: FFONT_0679.
L-Selenomethionine => Selenomethionyl-tRNA(Met). ATP + L-Selenomethionine + tRNA(Met) <=> AMP + Diphosphate + Selenomethionyl-tRNA(Met) (R04773, EC 6.1.1.10). Catalysed by methionyl-tRNA synthetase: FFONT_0931.
Selenite => Hydrogen selenide. Hydrogen selenide + 3 NADP+ + 3 H2O <=> Selenite + 3 NADPH + 5 H+ (R03596, EC 1.8.1.9). Catalysed by thioredoxin reductase (NADPH): FFONT_1179.
Methylselenic acid => Methaneselenol. 2 NADPH + 2 H+ + Methylselenic acid <=> 2 NADP+ + 2 H2O + Methaneselenol (R09372, EC 1.8.1.9). Catalysed by thioredoxin reductase (NADPH): FFONT_1179.

The pathway described above: Selenocompound metabolism - Fervidicoccus fontis
KEGG pathway ffo00450
Class: Metabolism > Metabolism of other amino acids
